One subsystem of 2725493.3 (emmamglass/ProbioticsAndWomensHealth), a genome-scale metabolic model of Brevundimonas huaxiensis: 8 reactions and 13 genes.
The model file names no subsystems; reactions are grouped by the subsystem or pathway that their identifiers have in BiGG, VMH, KEGG or MetaCyc, so a group may be only a fragment of its pathway.
The model names genes by KEGG entries, such as sld:T261_0279. These are probably homologs, not this organism's own genes.

reaction | equation | compartment | EC | gene rule | PMID
Chloroacetaldehyde:NAD+ oxidoreductase | 2-Chloroethanal + H2O + NAD <-> Chloroacetic acid + NADH + 2 H+ | cytosol | 1.2.1.-, 1.2.1.3 | sld:T261_0279 or lfu:HR49_02810 or mpo:Mpop_1251 | -
Reduced Ferredoxin:Acetylene Oxidoreductase (Atp-Hydrolysing) | Ethyne + H2O + ATP + H+ + Reducedferredoxin <-> Ethylene + ADP + Phosphate + Oxidizedferredoxin | cytosol | 1.18.6.1 | rto:RTO_03610 or rcp:RCAP_rcc00572 | -
ethylene oxide hydrolase | 1,2-Ethanediol -> Ethylene oxide + H2O | cytosol | 3.3.2.10 | tbh:Tbon_07320 | -
cis-1,3-Dichloropropene chlorohydrolase | cis-1,3-Dichloropropene + H2O <-> H+ + Cl- + cis-3-Chloro-2-propene-1-ol | cytosol | 3.8.1.5 | dia:Dtpsy_1592 | -
1,2-Dichloroethane halidohydrolase | Dutch liquid + H2O <-> 2-Chloroethanol + H+ + Cl- | cytosol | 3.8.1.5 | dia:Dtpsy_1592 | -
trans-1,3-Dichloropropene chlorohydrolase | trans-1,3-Dichloropropene + H2O <-> trans-3-Chloro-2-propene-1-ol + H+ + Cl- | cytosol | 3.8.1.5 | dia:Dtpsy_1592 | -
cis-3-Chloro-2-propene-1-ol:NAD+ oxidoreductase | cis-3-Chloro-2-propene-1-ol + NAD <-> NADH + H+ + cis-3-Chloroallyl aldehyde | cytosol | 1.1.1.1 | reh:H16_B1699 or brev:E7T10_15005 or bvc:CEP68_04305 or hya:HY04AAS1_1631 or bbr:BB0342 or efq:DR75_2149 | -
rxn06890 | cis-3-Chloroallyl aldehyde + H2O -> cis-3-Chloroacrylic acid + 3 H+ | cytosol | 1.2.1.3 | sld:T261_0279 or lfu:HR49_02810 or mpo:Mpop_1251 | -

Genes: sld:T261_0279, lfu:HR49_02810, mpo:Mpop_1251, reh:H16_B1699, brev:E7T10_15005, bvc:CEP68_04305, hya:HY04AAS1_1631, bbr:BB0342, efq:DR75_2149, rto:RTO_03610, rcp:RCAP_rcc00572, tbh:Tbon_07320, dia:Dtpsy_1592

Subsystem: Chloroalkane and chloroalkene degradation